Organism: Aliarcobacter butzleri RM4018, genome GCF_000014025.1 (Campylobacterota); 3 of 11 orthologous groups of one pathway present.

- SsnA, Cytosine deaminase (COG0402; EC 3.5.4.1): ABU_RS02445 (WP_041644876.1, 407 aa)
- NrdB, Ribonucleotide reductase beta subunit (COG0208; EC 1.17.4.1): ABU_RS00105 (WP_012011940.1, 339 aa)
- NrdA, Ribonucleotide reductase alpha subunit (COG0209; EC 1.17.4.1): ABU_RS00100 (WP_012011939.1, 794 aa)
Not found in this genome: Cdd (COG0295), Upp (COG0035), PyrR (COG2065), Udk (COG0572), DeoA (COG0213), Tdk (COG1435), Udp (COG2820), URH1 (COG1957)

Pathway or system: Pyrimidine salvage.
